Biotin metabolism - Candidatus Contubernalis alkaliaceticus
KEGG pathway calk00780
Organism: Candidatus Contubernalis alkaliaceticus (Prokaryotes > Bacteria > other Bacillota > Contubernalis)
The steps and any description are KEGG's general ones. This genome's genes are matched to them by orthology.
Class: Metabolism > Metabolism of cofactors and vitamins

Biotin (vitamin H or vitamin B7) is the essential cofactor of biotin-dependent carboxylases, such as pyruvate carboxylase and acetyl-CoA carboxylase. Mammals cannot synthesize biotin, while in bacteria, fungi, and plants it is synthesized from pimelate thioester through different pathways. In E. coli and many organisms, pimelate thioester is derived from malonyl-ACP. The pathway starts with the methylation to malonyl-ACP methyl ester, followed by the fatty acid chain elongation cycle to form pimeloyl-ACP methyl ester, which is then demethylated to form pimeloyl-ACP. Pimeloyl-ACP is converted to biotin through the final four steps in the biotin bicyclic ring assembly, which are conserved among biotin-producing organisms. In B. subtilis, biotin is derived from pimeloyl-ACP formed by oxidative cleavage of long-chain acyl-ACPs. Some bacteria synthesize biotin from pimeloyl-CoA derived from pimelate. Biotin is covalently attached to biotin-dependent carboxylase by biotin protein ligase, also known as holocarboxylase synthase in mammals, to form an active holocarboxylase. After degradation of the biotinylated carboxylase into biocytin, it is further degraded by biotinidase to release free biotin, which is recycled in holocarboxylase synthesis. Biotin is catabolized by beta-oxidation of the valeric acid side chain or oxidation of sulfur in the heterocyclic ring.

Pimeloyl-ACP biosynthesis, BioC-BioH pathway, malonyl-ACP => pimeloyl-ACP (module M00572, partly present):
1) Malonyl-[acyl-carrier protein] => Malonyl-[acp] methyl ester. Reaction R09543. No gene is listed for this step.
2) Malonyl-[acp] methyl ester => 3-Ketoglutaryl-[acp] methyl ester. Malonyl-[acp] methyl ester + Malonyl-[acyl-carrier protein] <=> 3-Ketoglutaryl-[acp] methyl ester + CO2 + Acyl-carrier protein (R10115, EC 2.3.1.179). Catalysed by 3-oxoacyl-[acyl-carrier-protein] synthase II: fabF (HUE98_11985).
3) 3-Ketoglutaryl-[acp] methyl ester => 3-Hydroxyglutaryl-[acp] methyl ester. 3-Ketoglutaryl-[acp] methyl ester + NADPH + H+ <=> 3-Hydroxyglutaryl-[acp] methyl ester + NADP+ (R10116, EC 1.1.1.100). Catalysed by 3-oxoacyl-[acyl-carrier protein] reductase: fabG (HUE98_11995).
4) 3-Hydroxyglutaryl-[acp] methyl ester => Enoylglutaryl-[acp] methyl ester. 3-Hydroxyglutaryl-[acp] methyl ester <=> Enoylglutaryl-[acp] methyl ester + H2O (R10117, EC 4.2.1.59). Catalysed by 3-hydroxyacyl-[acyl-carrier-protein] dehydratase: fabZ (HUE98_00855).
5) Enoylglutaryl-[acp] methyl ester => Glutaryl-[acp] methyl ester. Reaction R10118. No gene is listed for this step.
6) Glutaryl-[acp] methyl ester => 3-Ketopimeloyl-[acp] methyl ester. Glutaryl-[acp] methyl ester + Malonyl-[acyl-carrier protein] <=> 3-Ketopimeloyl-[acp] methyl ester + CO2 + Acyl-carrier protein (R10119, EC 2.3.1.179). Catalysed by 3-oxoacyl-[acyl-carrier-protein] synthase II: fabF.
7) 3-Ketopimeloyl-[acp] methyl ester => 3-Hydroxypimeloyl-[acp] methyl ester. 3-Ketopimeloyl-[acp] methyl ester + NADPH + H+ <=> 3-Hydroxypimeloyl-[acp] methyl ester + NADP+ (R10120, EC 1.1.1.100). Catalysed by 3-oxoacyl-[acyl-carrier protein] reductase: fabG.
8) 3-Hydroxypimeloyl-[acp] methyl ester => Enoylpimeloyl-[acp] methyl ester. 3-Hydroxypimeloyl-[acp] methyl ester <=> Enoylpimeloyl-[acp] methyl ester + H2O (R10121, EC 4.2.1.59). Catalysed by 3-hydroxyacyl-[acyl-carrier-protein] dehydratase: fabZ.
9) Enoylpimeloyl-[acp] methyl ester => Pimeloyl-[acyl-carrier protein] methyl ester. Reaction R10122. No gene is listed for this step.
10) Pimeloyl-[acyl-carrier protein] methyl ester => Pimeloyl-[acyl-carrier protein]. Reaction R09725. No gene is listed for this step.

Further reactions:
* Biotin => Biotinyl-5'-AMP. ATP + Biotin <=> Diphosphate + Biotinyl-5'-AMP (R01074, EC 6.3.4.15). Catalysed by BirA family transcriptional regulator, biotin operon repressor / biotin---[acetyl-CoA-carboxylase] ligase: HUE98_00655.
* Biotinyl-5'-AMP => Holo-[carboxylase]. Biotinyl-5'-AMP + Apo-[carboxylase] <=> AMP + Holo-[carboxylase] (R05145, EC 6.3.4.15). Catalysed by BirA family transcriptional regulator, biotin operon repressor / biotin---[acetyl-CoA-carboxylase] ligase: HUE98_00655.
